# KEGG_UBX_DOMAIN-CONTAINING_PROTEIN_1

Organism: Populus trichocarpa
Source: PlantGSEA

UBX domain-containing protein 1

Genes (1):
- Potri.002G225800
